Spermidine biosynthesis in Leptospira ellinghausenii

Class: Amine and polyamine biosynthesis. Proteins placed by automatic annotation (unreviewed entries).

Sub-pathway: spermidine from putrescine
Step 1 of 1: spermidine synthase (EC 2.5.1.16). Genes: speE (LPTSP2_34620, A0A2P2DHT5)
  S-adenosyl 3-(methylsulfanyl)propylamine + putrescine = S-methyl-5'-thioadenosine + spermidine + H(+) [RHEA:12721]
